PPAR signaling pathway - Pelodiscus sinensis (Chinese soft-shelled turtle)
KEGG pathway pss03320
Organism: Pelodiscus sinensis (Chinese soft-shelled turtle) (Eukaryotes > Animals > Reptiles > Testudines)
Derived from the reference map by orthology, which does not show that the pathway is active here.
Class: Organismal Systems > Endocrine system

[Interactions and regulation (reference wiring, genes placed by orthology)]
  Leukotriene B4/8(S)-HETE activates PPARA by phosphorylation.
  9-cis-Retinoic acid activates RXRA/RXRG by phosphorylation.
  The complex of PPARA + RXRA/RXRG induces expression of HMGCS1, APOA1, APOA2, APOA5, ME1/ME3, SCD5/SCD, FADS2, CYP7A1, CYP8B1, NR1H3, DBI/112543971 [DBI], FABP1, SLC27A1/SLC27A4, LPL, ACSL3 group (ACSL3, ACSL6, ACSL4, ACSL1, ACSL5, ACSBG1, ACSBG2), EHHADH, ACAA1, SCP2, ACOX3/ACOX1/ACOX2, CPT1A, CPT2/102460096 [CPT2], ACADM and ANGPTL4.
  The complex of PPARD + RXRA/RXRG induces expression of FABP3, CPT1A, ACADL, LPL, ACOX3/ACOX1/ACOX2, ANGPTL4, ILK, PDPK1 and UBC/UBB.
  9(S)-HODE/13(S)-HODE activates PPARG by phosphorylation.
  The complex of PPARG + RXRA/RXRG induces expression of SCD5/SCD, NR1H3, SLC27A1/SLC27A4, CD36, LPL, ACSL3 group, CPT1A, ANGPTL4, PLIN1/PLIN2, ADIPOQ, 102448178 [MMP1], PCK1/106731579 [pckA], 102455476 [AQP7] and GK.

[Genes]
  ME1 (102453881): NADP-dependent malic enzyme isoform X2 [K00029; EC 1.1.1.40]
  ME3 (102457615): LOW QUALITY PROTEIN: NADP-dependent malic enzyme, mitochondrial [K00029; EC 1.1.1.40]
  ACOX3 (102446224): peroxisomal acyl-coenzyme A oxidase 3 [K00232; EC 1.3.3.6]
  ACOX1 (102463291): peroxisomal acyl-coenzyme A oxidase 1 [K00232; EC 1.3.3.6]
  ACADM (102462849): medium-chain specific acyl-CoA dehydrogenase, mitochondrial [K00249; EC 1.3.8.7]
  ACADL (102461956): long-chain specific acyl-CoA dehydrogenase, mitochondrial [K00255; EC 1.3.8.8]
  CYP7A1 (102457003): cholesterol 7-alpha-monooxygenase [K00489; EC 1.14.14.23]
  SCD5 (102447617): stearoyl-CoA desaturase 5 [K00507; EC 1.14.19.1]
  SCD (102451789): LOW QUALITY PROTEIN: acyl-CoA desaturase [K00507; EC 1.14.19.1]
  GK (102459845): glycerol kinase isoform X1 [K00864; EC 2.7.1.30]
  LPL (102456906): lipoprotein lipase [K01059; EC 3.1.1.34]
  102448178: interstitial collagenase [K01388; EC 3.4.24.7]
  PCK1 (102462679): phosphoenolpyruvate carboxykinase, cytosolic [GTP] isoform X1 [K01596; EC 4.1.1.32]
  106731579: LOW QUALITY PROTEIN: phosphoenolpyruvate carboxykinase [GTP], mitochondrial-like [K01596; EC 4.1.1.32]
  HMGCS1 (102447658): hydroxymethylglutaryl-CoA synthase, cytoplasmic isoform X1 [K01641; EC 2.3.3.10]
  ACSL3 (102449332): long-chain-fatty-acid--CoA ligase 3 [K01897; EC 6.2.1.3]
  ACSL6 (102449423): long-chain-fatty-acid--CoA ligase 6 isoform X1 [K01897; EC 6.2.1.3]
  ACSL4 (102456919): long-chain-fatty-acid--CoA ligase 4 isoform X1 [K01897; EC 6.2.1.3]
  ACSL1 (102462443): long-chain-fatty-acid--CoA ligase 1 isoform X1 [K01897; EC 6.2.1.3]
  ACSL5 (102463431): long-chain-fatty-acid--CoA ligase 5 [K01897; EC 6.2.1.3]
  PPARD (102451957): peroxisome proliferator-activated receptor delta [K04504]
  CD36 (102452119): platelet glycoprotein 4 isoform X1 [K06259]
  ILK (102443361): integrin-linked protein kinase [K06272; EC 2.7.11.1]
  PDPK1 (102460679): 3-phosphoinositide-dependent protein kinase 1 isoform X1 [K06276; EC 2.7.11.1]
  PPARA (102451519): LOW QUALITY PROTEIN: peroxisome proliferator-activated receptor alpha [K07294]
  ADIPOQ (102446766): adiponectin [K07296]
  CYP8B1 (102444673): LOW QUALITY PROTEIN: 5-beta-cholestane-3-alpha,7-alpha-diol 12-alpha-hydroxylase [K07431; EC 1.14.14.139]
  ACAA1 (102455625): 3-ketoacyl-CoA thiolase, peroxisomal [K07513; EC 2.3.1.16]
  EHHADH (102453335): peroxisomal bifunctional enzyme isoform X1 [K07514; EC 4.2.1.17, 1.1.1.35, 5.3.3.8]
  RXRA (102443949): retinoic acid receptor RXR-alpha isoform X1 [K08524]
  RXRG (102447903): retinoic acid receptor RXR-gamma isoform X4 [K08526]
  PPARG (102460093): peroxisome proliferator-activated receptor gamma [K08530]
  NR1H3 (102462146): oxysterols receptor LXR-alpha isoform X1 [K08536]
  SLC27A1 (102453095): solute carrier family 27 (fatty acid transporter), member 1/4 [K08745; EC 6.2.1.-]
  SLC27A4 (102459546): solute carrier family 27 (fatty acid transporter), member 1/4 [K08745; EC 6.2.1.-]
  SLC27A5 (102452746): very long-chain acyl-CoA synthetase-like [K08746; EC 6.2.1.-, 6.2.1.3]
  SLC27A2 (102461778): very long-chain acyl-CoA synthetase [K08746; EC 6.2.1.-, 6.2.1.3]
  SLC27A6 (102444319): solute carrier family 27 (fatty acid transporter), member 6 [K08749]
  FABP1 (102448925): fatty acid-binding protein 1, liver [K08750]
  FABP2 (102457162): fatty acid-binding protein 2, intestinal [K08751]
  FABP3 (102446609): fatty acid-binding protein, heart [K08752]
  102447294: fatty acid-binding protein 5, epidermal [K08754]
  FABP6 (102447474): fatty acid-binding protein 6, ileal (gastrotropin) [K08755]
  FABP7 (102456615): fatty acid-binding protein 7, brain [K08756]
  APOA1 (102448084): LOW QUALITY PROTEIN: apolipoprotein A-I [K08757]
  APOA2 (102447730): apolipoprotein A-II [K08758]
  DBI (102451799): diazepam-binding inhibitor (GABA receptor modulator, acyl-CoA-binding protein) [K08762]
  112543971: diazepam-binding inhibitor (GABA receptor modulator, acyl-CoA-binding protein) [K08762]
  SCP2 (102461487): non-specific lipid-transfer protein isoform X1 [K08764; EC 2.3.1.176]
  CPT1A (102449072): carnitine O-palmitoyltransferase 1, liver isoform isoform X1 [K08765; EC 2.3.1.21]
  CPT2 (102453263): carnitine O-palmitoyltransferase 2, mitochondrial [K08766; EC 2.3.1.21]
  102460096: carnitine O-palmitoyltransferase 2, mitochondrial-like [K08766; EC 2.3.1.21]
  ANGPTL4 (102463562): angiopoietin-related protein 4 [K08767]
  PLIN1 (102455043): perilipin-1 [K08768]
  UBC (102444875): polyubiquitin-C [K08770]
  UBB (102448158): polyubiquitin-B isoform X1 [K08770]
  102455476: aquaporin-7 [K08771]
  APOA5 (102448565): apolipoprotein A-V [K09025]
  ACOX2 (102450027): peroxisomal acyl-coenzyme A oxidase 2 [K10214; EC 1.17.99.3]
  FADS2 (102460236): fatty acid desaturase 2 isoform X1 [K10226; EC 1.14.19.3]
  ACSBG1 (102452805): long-chain-fatty-acid--CoA ligase ACSBG1 isoform X1 [K15013; EC 6.2.1.3]
  ACSBG2 (102455400): long-chain-fatty-acid--CoA ligase ACSBG2 isoform X1 [K15013; EC 6.2.1.3]
  PLIN2 (102448426): perilipin-2 isoform X1 [K17284]
